# Ubiquinone and other terpenoid-quinone biosynthesis - Chryseobacterium rhizoplanae
KEGG pathway crhi00130
Organism: Chryseobacterium rhizoplanae (Prokaryotes > Bacteria > Bacteroidota > Chryseobacterium)
Derived from the reference map by orthology, which does not show that the pathway is active here.
Class: Metabolism > Metabolism of cofactors and vitamins

Menaquinone biosynthesis, chorismate (+ polyprenyl-PP) => menaquinol (module M00116, partly present)
1) Chorismate <=> Isochorismate (R01717, EC 5.4.4.2). Catalysed by isochorismate synthase: KB553_08120.
2) Isochorismate => 2-Succinyl-5-enolpyruvyl-6-hydroxy-3-cyclohexene-1-carboxylate. Isochorismate + 2-Oxoglutarate <=> 2-Succinyl-5-enolpyruvyl-6-hydroxy-3-cyclohexene-1-carboxylate + CO2 (R08165, EC 2.2.1.9). Catalysed by 2-succinyl-5-enolpyruvyl-6-hydroxy-3-cyclohexene-1-carboxylate synthase: menD (KB553_14745).
3) 2-Succinyl-5-enolpyruvyl-6-hydroxy-3-cyclohexene-1-carboxylate => (1R,6R)-6-Hydroxy-2-succinylcyclohexa-2,4-diene-1-carboxylate. Reaction R08166. No gene is listed for this step.
4) (1R,6R)-6-Hydroxy-2-succinylcyclohexa-2,4-diene-1-carboxylate => 2-Succinylbenzoate. Reaction R04031. No gene is listed for this step.
5) 2-Succinylbenzoate => 2-Succinylbenzoyl-CoA. ATP + 2-Succinylbenzoate + CoA <=> AMP + Diphosphate + 2-Succinylbenzoyl-CoA (R04030, EC 6.2.1.26). Catalysed by o-succinylbenzoate---CoA ligase: KB553_11880.
6) 2-Succinylbenzoyl-CoA <=> 1,4-Dihydroxy-2-naphthoyl-CoA. 2-Succinylbenzoyl-CoA <=> 1,4-Dihydroxy-2-naphthoyl-CoA + H2O (R07263, EC 4.1.3.36). Catalysed by naphthoate synthase: KB553_04425.
7) 1,4-Dihydroxy-2-naphthoyl-CoA => 1,4-Dihydroxy-2-naphthoate. 1,4-Dihydroxy-2-naphthoyl-CoA + H2O <=> 1,4-Dihydroxy-2-naphthoate + CoA (R07262, EC 3.1.2.28). Catalysed by 1,4-dihydroxy-2-naphthoyl-CoA hydrolase: KB553_08115.
8) 1,4-Dihydroxy-2-naphthoate + all-trans-Polyprenyl diphosphate => Demethylmenaquinol. all-trans-Polyprenyl diphosphate + 1,4-Dihydroxy-2-naphthoate <=> Demethylmenaquinol + Diphosphate + CO2 (R10757, EC 2.5.1.74). Catalysed by 1,4-dihydroxy-2-naphthoate polyprenyltransferase: menA (KB553_04420).
9) Demethylmenaquinol => Menaquinol. Demethylmenaquinol + S-Adenosyl-L-methionine <=> Menaquinol + S-Adenosyl-L-homocysteine (R09736, EC 2.1.1.163). Catalysed by demethylmenaquinone methyltransferase / 2-methoxy-6-polyprenyl-1,4-benzoquinol methylase: ubiE (KB553_23315).

Further reactions
2-Methoxy-6-all-trans-polyprenyl-1,4-benzoquinol => 5-Methoxy-2-methyl-3-(all-trans-polyprenyl)benzene-1,4-diol. S-Adenosyl-L-methionine + 2-Methoxy-6-all-trans-polyprenyl-1,4-benzoquinol <=> S-Adenosyl-L-homocysteine + 5-Methoxy-2-methyl-3-(all-trans-polyprenyl)benzene-1,4-diol (R09737, EC 2.1.1.201). Catalysed by demethylmenaquinone methyltransferase / 2-methoxy-6-polyprenyl-1,4-benzoquinol methylase: ubiE.
Phylloquinone => Phylloquinol. Phylloquinone + NADH + H+ <=> Phylloquinol + NAD+ (R03816, EC 1.6.5.2). Catalysed by NAD(P)H dehydrogenase (quinone): KB553_07575; NAD(P)H dehydrogenase (quinone): KB553_03585.
Menaquinone => Menaquinol. Menaquinone + H+ + NADH <=> Menaquinol + NAD+ (R02964, EC 1.6.5.2). Catalysed by NAD(P)H dehydrogenase (quinone): KB553_07575; NAD(P)H dehydrogenase (quinone): KB553_03585.
3-(4-Hydroxyphenyl)pyruvate => Homogentisate. 3-(4-Hydroxyphenyl)pyruvate + Oxygen <=> Homogentisate + CO2 (R02521, EC 1.13.11.27). Catalysed by 4-hydroxyphenylpyruvate dioxygenase: hppD (KB553_20835).
2-Polyprenyl-6-methoxy-1,4-benzoquinone + S-Adenosyl-L-methionine <=> 2-Polyprenyl-3-methyl-6-methoxy-1,4-benzoquinone + S-Adenosyl-L-homocysteine (R08774). Catalysed by demethylmenaquinone methyltransferase / 2-methoxy-6-polyprenyl-1,4-benzoquinol methylase: ubiE.
